One subsystem of EMBL GEMs Oenococcus oeni PSU 1, a genome-scale metabolic model of Oenococcus oeni PSU 1: 20 reactions and 15 genes.
The model file names no subsystems; reactions are grouped by the subsystem or pathway that their identifiers have in BiGG, VMH, KEGG or MetaCyc, so a group may be only a fragment of its pathway.

1. Phosphoribosylaminoimidazole carboxylase, EC 6.3.4.18
   5-amino-1-(5-phospho-D-ribosyl)imidazole + ATP + Bicarbonate => 5-phosphoribosyl-5-carboxyaminoimidazole + ADP + H+ + Phosphate  (cytosol)
   Genes: WP_011677628.1

2. Phosphoribosylaminoimidazole carboxylase (mutase rxn), EC 5.4.99.18
   5-amino-1-(5-phospho-D-ribosyl)imidazole-4-carboxylate <=> 5-phosphoribosyl-5-carboxyaminoimidazole  (cytosol)

3. Aspartate carbamoyltransferase, EC 2.1.3.2
   L-Aspartate + Carbamoyl phosphate => N-Carbamoyl-L-aspartate + H+ + Phosphate  (cytosol)
   Genes: WP_011677391.1

4. Dihydroorotase, EC 3.5.2.3
   (S)-Dihydroorotate + H2O <=> N-Carbamoyl-L-aspartate + H+  (cytosol)
   Genes: WP_002821207.1

5. Dihydoorotic acid dehydrogenase  irreversible, EC 1.3.99.11
   (S)-Dihydroorotate + O2 => Hydrogen peroxide + Orotate  (cytosol)
   Genes: WP_011677395.1

6. Orotate phosphoribosyltransferase, EC 2.4.2.10
   Orotidine 5'-phosphate + Diphosphate <=> Orotate + 5-Phospho-alpha-D-ribose 1-diphosphate  (cytosol)
   Genes: WP_011677394.1

7. Glutamine phosphoribosyldiphosphate amidotransferase, EC 2.4.2.14
   L-Glutamine + H2O + 5-Phospho-alpha-D-ribose 1-diphosphate => L-Glutamate + Diphosphate + 5-Phospho-beta-D-ribosylamine  (cytosol)

8. Phosphoribosylglycinamide synthase, EC 6.3.4.13
   ATP + Glycine + 5-Phospho-beta-D-ribosylamine <=> ADP + N1-(5-Phospho-D-ribosyl)glycinamide + H+ + Phosphate  (cytosol)

9. Phosphoribosylglycinamide formyltransferase, EC 2.1.2.2
   10-Formyltetrahydrofolate + N1-(5-Phospho-D-ribosyl)glycinamide <=> N2-Formyl-N1-(5-phospho-D-ribosyl)glycinamide + H+ + 5,6,7,8-Tetrahydrofolate  (cytosol)
   Genes: WP_002821346.1

10. Phosphoribosylaminoimidazolecarboxamide formyltransferase, EC 2.1.2.3
   10-Formyltetrahydrofolate + 5-Amino-1-(5-Phospho-D-ribosyl)imidazole-4-carboxamide <=> 5-Formamido-1-(5-phospho-D-ribosyl)imidazole-4-carboxamide + 5,6,7,8-Tetrahydrofolate  (cytosol)
   Genes: WP_002821345.1

11. Orotidine-5'-phosphate decarboxylase, EC 4.1.1.23
   H+ + Orotidine 5'-phosphate => CO2 + UMP  (cytosol)
   Genes: pyrF

12. Phosphoribosylaminoimidazolesuccinocarboxamide synthase, EC 6.3.2.6
   5-amino-1-(5-phospho-D-ribosyl)imidazole-4-carboxylate + L-Aspartate + ATP => (S)-2-[5-Amino-1-(5-phospho-D-ribosyl)imidazole-4-carboxamido]succinate + ADP + H+ + Phosphate  (cytosol)
   Genes: WP_002823254.1

13. Adenylosuccinate lyase, EC 4.3.2.2
   (S)-2-[5-Amino-1-(5-phospho-D-ribosyl)imidazole-4-carboxamido]succinate <=> 5-Amino-1-(5-Phospho-D-ribosyl)imidazole-4-carboxamide + Fumarate  (cytosol)
   Genes: WP_002821338.1

14. Adenylsuccinate lyase, EC 4.3.2.2
   N6-(1,2-Dicarboxyethyl)-AMP <=> AMP + Fumarate  (cytosol)
   Genes: WP_002821338.1

15. Fumarate dependent DHORD, EC 1.3.98.1
   (S)-Dihydroorotate + Fumarate => Orotate + Succinate  (cytosol)
   Genes: WP_011677395.1

16. Adenylosuccinate synthase, EC 6.3.4.4
   L-Aspartate + GTP + IMP => N6-(1,2-Dicarboxyethyl)-AMP + GDP + 2 H+ + Phosphate  (cytosol)
   Genes: WP_011677623.1

17. Guanylate kinase  GMPdATP, EC 2.7.4.8
   DATP + GMP <=> DADP + GDP  (cytosol)
   Genes: WP_011677651.1

18. GMP reductase, EC 1.7.1.7
   GMP + 2 H+ + NADPH => IMP + NADP+ + Ammonium  (cytosol)
   Genes: J3U91_RS02535

19. IMP dehydrogenase, EC 1.1.1.205
   H2O + IMP + NAD+ => H+ + NADH + Xanthosine 5'-phosphate  (cytosol)
   Genes: WP_011677624.1

20. GMP synthase, EC 6.3.5.2
   ATP + L-Glutamine + H2O + Xanthosine 5'-phosphate => AMP + L-Glutamate + GMP + 2 H+ + Diphosphate  (cytosol)
   Genes: guaA

Genes: WP_002821338.1, WP_011677623.1, WP_002821345.1, WP_011677628.1, WP_011677391.1, WP_011677395.1, WP_002821207.1, WP_002821346.1, WP_011677651.1, J3U91_RS02535, guaA, WP_011677624.1, pyrF, WP_011677394.1, WP_002823254.1

Subsystem: Purine and Pyrimidine Biosynthesis